Organism: Actinidia chinensis

Inferred computationally, by protein orthology, from the curated rice pathway; names of forms and residue numbers follow that pathway's proteins.

Steps:

(1) umbelliferone+dimethylallyl-PP->demethylsuberosin+diphosphate
Inputs: umbelliferone + DMAPP
Outputs: demethylsuberosin + PPi
Takes place in: cytosol
Catalysed by: Prenyltransferase, prenyltransferase activity (EC 2.5.1)
Where:
  DMAPP = prenyl diphosphate
  Prenyltransferase = any of CEY00_Acc21198, Homologues of TRAF-type zinc finger family protein (LOC_OS12G08070.1), CEY00_Acc21183
  Homologues of TRAF-type zinc finger family protein (LOC_OS12G08070.1) = any of CEY00_Acc00789, CEY00_Acc18198

Members (4): CEY00_Acc00789, CEY00_Acc18198, CEY00_Acc21183, CEY00_Acc21198

Pathway: Linear furanocoumarin biosynthesis
Plant Reactome R-ACH-1119353; GO: coumarin biosynthetic process (GO:0009805)

Parent pathway: Secondary metabolism